Organism: Brachionus plicatilis. Proteins placed by automatic annotation (unreviewed entries).

Sub-pathway: L-asparagine from L-aspartate (L-Gln route)
Step 1 of 1: asparagine synthase (glutamine-hydrolyzing) (EC 6.3.5.4). Genes: BpHYR1_019243 (A0A3M7PE85)
  L-aspartate + L-glutamine + ATP + H2O = L-asparagine + L-glutamate + AMP + diphosphate + H(+) [RHEA:12228]

Pathway: L-asparagine biosynthesis (amino-acid biosynthesis) in Brachionus plicatilis.
